Pathway: Human immunodeficiency virus 1 infection - Capra hircus (goat)
KEGG pathway chx05170
Organism: Capra hircus (goat) (Eukaryotes > Animals > Mammals > Artiodactyla)
Derived from the reference map by orthology, which does not show that the pathway is active here.
Class: Human Diseases > Infectious disease: viral

Human immunodeficiency virus type 1 (HIV-1) , the causative agent of AIDS (acquired immunodeficiency syndrome), is a lentivirus belonging to the Retroviridae family. The primary cell surface receptor for HIV-1, the CD4 protein, and the co-receptor for HIV-1, either CCR5 or CXCR4, are found on macrophages and T lymphocytes. At the earliest step, sequential binding of virus envelope (Env) glycoprotein gp120 to CD4 and the co-receptor CCR5 or CXCR4 facilitates HIV-1 entry and has the potential to trigger critical signaling that may favor viral replication. At advanced stages of the disease, HIV-1 infection results in dramatic induction of T-cell (CD4+ T and CD8+ T cell) apoptosis both in infected and uninfected bystander T cells, a hallmark of HIV-1 pathogenesis. On the contrary, macrophages are resistant to the cytopathic effect of HIV-1 and produce virus for longer periods of time.

## Interactions and regulation (reference wiring, genes placed by orthology)
* Key: -> activation, -| inhibition, => induced expression, =| repressed expression, --- binding, -+- dissociation, ..> indirect effect, -/- lost interaction, ... state change.
* FBXW11 group (FBXW11, BTRC, SKP1, CUL1, RBX1, 102174738 [SKP1], 102188771 [RBX1]) -| CD4 (ubiquitination)
* CXCR4 -> GNAI2 group (GNAI2, GNAI1, GNAI3, GNAO1); GNA11/102189950 [GNAQ]; GNB1 group (GNB1, GNB3, GNB4, GNB5, GNG2, GNG3, GNG4, GNG5, GNG7, GNG10, GNG11, GNG14, GNG12, GNG13, GNGT1, GNGT2, 102189040 [GNG10])
* CXCR4 -> TNF (indirect effect)
* GNAI2 group -> PIK3CB group (PIK3CB, PIK3CA, PIK3CD, PIK3R3, PIK3R2, PIK3R1)
* PIK3CB group -> PTK2; HRAS/KRAS/NRAS
* PIK3CB group -> Phosphatidylinositol-3,4,5-trisphosphate
* Phosphatidylinositol-3,4,5-trisphosphate -> AKT1/AKT3/AKT2
* AKT1/AKT3/AKT2 -| BAD (phosphorylation)
* AKT1/AKT3/AKT2 -> MTOR; NFKB1/RELA (indirect effect)
* MTOR -> RPS6KB1/RPS6KB2/102169319 [RPS6KB] (phosphorylation)
* NFKB1/RELA -> FOS/JUN (indirect effect)
* PTK2 -> PTK2B
* PTK2B --- PXN; CRKL/CRK
* HRAS/KRAS/NRAS -> RAF1
* RAF1 -> MAP2K1/MAP2K2 (phosphorylation)
* MAP2K1/MAP2K2 -> MAPK1/MAPK3 (phosphorylation)
* GNA11/102189950 [GNAQ] -> PLCG1/PLCG2
* PLCG1/PLCG2 -> D-myo-Inositol 1,4,5-trisphosphate; Diacylglycerol
* Diacylglycerol -> PRKCA/PRKCB/PRKCG (indirect effect)
* D-myo-Inositol 1,4,5-trisphosphate -> ITPR1/ITPR2/ITPR3
* TNF -> TNFRSF1B
* TNFRSF1B -| BCL2L1/102183607 [BCL2L1] (indirect effect)
* GNB1 group -> RAC1/RAC2/RAC3
* RAC1/RAC2/RAC3 -> PAK1 group (PAK1, PAK2, PAK3, PAK4, PAK5, PAK6)
* PAK1 group -> LIMK1/LIMK2
* LIMK1/LIMK2 -> CFL2/CFL1
* CCR5 -> GNAI2 group; GNA11/102189950 [GNAQ]; GNB1 group
* CCR5 -> TNF (indirect effect)
* Calcium cation -> CALM1 group (CALM1, CALM2, CALML6, CALM3, CALML4, 102175311 [CALM], 106502751 [CALM]); PRKCA/PRKCB/PRKCG
* CALM1 group --- PPP3CA group (PPP3CA, PPP3CC, PPP3CB, PPP3R2, PPP3R1)
* PPP3CA group -> NFATC1/NFATC3/NFATC4 (dephosphorylation)
* TLR2 -> MYD88
* MYD88 -> the complex of IRAK1 + IRAK4
* the complex of IRAK1 + IRAK4 -> TRAF6
* TRAF6 -> the complex of MAP3K7 + TAB1 + TAB2
* the complex of MAP3K7 + TAB1 + TAB2 -> CHUK/IKBKB/IKBKG
* the complex of MAP3K7 + TAB1 + TAB2 -> MAPK1/MAPK3; MAPK12 group (MAPK12, MAPK13, MAPK14, MAPK11); MAPK10/MAPK9/MAPK8 (indirect effect)
* MAPK12 group -> FOS/JUN
* FOS/JUN => TNF
* TLR4 -> MYD88
* NFKB1/RELA => IFNA group (IFNA, 108635529 [IFNA], 108633160 [IFNA], 102174842 [IFNA], 102179943 [IFNA], 102180761 [IFNA], 102181299 [IFNA], 108636621 [IFNA], 108636627 [IFNA]); 102181867 [IFNB] group (102181867 [IFNB], 102189208 [IFNB], 102181595 [IFNB], 108636544 [IFNB], 108636629 [IFNB], 108636632 [IFNB], 108636634 [IFNB], 108633243 [IFNB]); TNF
* CGAS -> Cyclic GMP-AMP
* Cyclic GMP-AMP -> STING1
* STING1 -> TBK1
* TBK1 -> IRF3 (phosphorylation)
* IRF3 => IFNA group; 102181867 [IFNB] group; 102184324 [APOBEC3]/106502146 [APOBEC3]; SAMHD1; 102170165 [TRIM5] group (102170165 [TRIM5], 102173185 [TRIM5], 102169889 [TRIM5], 108637671 [TRIM5], 102179935 [TRIM5]); BST2/108636404 [BST2]
* TNF -> TNFRSF1A
* TNFRSF1A -> the complex of RIPK1 + TRADD + TRAF5; the complex of FADD + TRADD
* the complex of FADD + TRADD -> CASP8
* CASP8 -> CASP3; BID
* BID -> BAX; BAK1
* BAK1 -> 106501717 [CYC]/102173997 [CYC]
* 106501717 [CYC]/102173997 [CYC] -> CASP9
* CASP9 -> CASP3
* BAX -> 106501717 [CYC]/102173997 [CYC]
* the complex of RIPK1 + TRADD + TRAF5 + TRAF2 -> CHUK/IKBKB/IKBKG; MAP2K3/MAP2K6; MAP2K7
* MAP2K7 -> MAPK10/MAPK9/MAPK8 (phosphorylation)
* MAPK10/MAPK9/MAPK8 -> FOS/JUN
* MAP2K3/MAP2K6 -> MAPK12 group (phosphorylation)
* FASLG -> FAS
* FAS -> the complex of FADD + TRADD
* BAD -| BCL2
* BCL2 -| BAX; BAK1
* the complex of CUL4B/CUL4A + DDB1 + DCAF1 -> ATM/ATR (indirect effect)
* ATM/ATR -> CHEK1 (phosphorylation)
* CHEK1 -> WEE1/WEE2/102176379 [WEE1] (phosphorylation)
* CHEK1 -| CDC25C (phosphorylation)
* CDC25C -> CDK1 (dephosphorylation)
* WEE1/WEE2/102176379 [WEE1] -| CDK1 (phosphorylation)
* CD3E group (CD3E, CD3G, CD3D, CD247) -| FASLG (indirect effect)
* the complex of TAP1/TAP2 + TAPBP --- the complex of PDIA3 + CALR
* the complex of PDIA3 + CALR --- 102172138 [MHC1] group (102172138 [MHC1], 102180584 [MHC1], 102188814 [MHC1], 102181202 [MHC1], 108633459 [MHC1], 108633460 [MHC1], 102183314 [MHC1], 102176782 [MHC1], 102170045 [MHC1], 102168905 [MHC1], 102169753 [MHC1], 102185917 [MHC1], 102181347 [MHC1], 108633505 [MHC1], 102175817 [MHC1], 102171703 [MHC1])
* 102172138 [MHC1] group --- B2M/102168547 [B2M]
* 102172138 [MHC1] group ... 102172138 [MHC1] group
* 102172138 [MHC1] group --- AP1B1 group (AP1B1, AP1G2, AP1G1, AP1M1, AP1M2, AP1S2, AP1S1, AP1S3)
* the complex of ELOB + CUL5 + ELOC + RNF7 -> 102184324 [APOBEC3]/106502146 [APOBEC3] (ubiquitination)

## Genes
* CD4 (102170124): T-cell surface glycoprotein CD4 [K06454]
* FBXW11 (102187079): F-box/WD repeat-containing protein 11 isoform X1 [K03362]
* BTRC (102184871): F-box/WD repeat-containing protein 1A isoform X1 [K03362]
* 102174738: S-phase kinase-associated protein 1 [K03094]
* SKP1 (108633185): S-phase kinase-associated protein 1 [K03094]
* CUL1 (102189276): cullin-1 [K03347]
* 102188771: E3 ubiquitin-protein ligase RBX1 [K03868; EC 2.3.2.32]
* RBX1 (102187112): E3 ubiquitin-protein ligase RBX1 isoform X1 [K03868; EC 2.3.2.32]
* CXCR4 (102169916): C-X-C chemokine receptor type 4 [K04189]
* CCR5 (102178672): C-C chemokine receptor type 5 [K04180]
* GNAI2 (100860765): guanine nucleotide-binding protein G(i) subunit alpha-2 [K04630]
* GNAI1 (102185804): guanine nucleotide-binding protein G(i) subunit alpha-1 [K04630]
* GNAI3 (108635583): guanine nucleotide-binding protein G(k) subunit alpha [K04630]
* GNAO1 (102186145): guanine nucleotide-binding protein G(o) subunit alpha isoform X1 [K04534]
* PIK3CB (102185042): phosphatidylinositol 4,5-bisphosphate 3-kinase catalytic subunit beta isoform [K00922; EC 2.7.1.153]
* PIK3CA (102168391): phosphatidylinositol 4,5-bisphosphate 3-kinase catalytic subunit alpha isoform [K00922; EC 2.7.1.153]
* PIK3CD (102177551): phosphatidylinositol 4,5-bisphosphate 3-kinase catalytic subunit delta isoform isoform X1 [K00922; EC 2.7.1.153]
* PIK3R3 (102179343): phosphatidylinositol 3-kinase regulatory subunit gamma [K02649]
* PIK3R2 (102170135): phosphatidylinositol 3-kinase regulatory subunit beta isoform X1 [K02649]
* PIK3R1 (102188710): phosphatidylinositol 3-kinase regulatory subunit alpha isoform X1 [K02649]
* PTK2 (102177814): focal adhesion kinase 1 isoform X1 [K05725; EC 2.7.10.2]
* PTK2B (102184810): protein-tyrosine kinase 2-beta isoform X1 [K05871; EC 2.7.10.2]
* PXN (102178097): paxillin isoform X1 [K05760]
* CRKL (102175206): crk-like protein [K04438]
* CRK (102174330): adapter molecule crk isoform X1 [K04438]
* AKT1 (100860904): RAC-alpha serine/threonine-protein kinase [K04456; EC 2.7.11.1]
* AKT3 (102174051): RAC-gamma serine/threonine-protein kinase isoform X1 [K04456; EC 2.7.11.1]
* AKT2 (102187521): RAC-beta serine/threonine-protein kinase [K04456; EC 2.7.11.1]
* MTOR (100860902): serine/threonine-protein kinase mTOR [K07203; EC 2.7.11.1]
* RPS6KB1 (100861297): ribosomal protein S6 kinase beta-1 [K04688; EC 2.7.11.1]
* 102169319: ribosomal protein S6 kinase beta-1-like [K04688; EC 2.7.11.1]
* RPS6KB2 (102182675): ribosomal protein S6 kinase beta-2 isoform X1 [K04688; EC 2.7.11.1]
* NFKB1 (102175660): nuclear factor NF-kappa-B p105 subunit isoform X1 [K02580]
* RELA (102174096): transcription factor p65 [K04735]
* FOS (102171520): proto-oncogene c-Fos [K04379]
* JUN (102185423): transcription factor AP-1 [K04448]
* BAD (102189930): bcl2-associated agonist of cell death [K02158]
* HRAS (102186668): GTPase HRas isoform X1 [K02833]
* KRAS (102172519): GTPase KRas isoform X1 [K07827]
* NRAS (102187180): GTPase NRas [K07828]
* RAF1 (108638619): RAF proto-oncogene serine/threonine-protein kinase [K04366; EC 2.7.11.1]
* MAP2K1 (102190520): dual specificity mitogen-activated protein kinase kinase 1 isoform X4 [K04368; EC 2.7.12.2]
* MAP2K2 (102175285): dual specificity mitogen-activated protein kinase kinase 2 [K04369; EC 2.7.12.2]
* MAPK1 (102186040): mitogen-activated protein kinase 1 [K04371; EC 2.7.11.24]
* MAPK3 (102188824): mitogen-activated protein kinase 3 [K04371; EC 2.7.11.24]
* 102189950: guanine nucleotide-binding protein G(q) subunit alpha [K04634]
* GNA11 (102177328): guanine nucleotide-binding protein subunit alpha-11 [K04635]
* PLCG1 (102181878): 1-phosphatidylinositol 4,5-bisphosphate phosphodiesterase gamma-1 isoform X1 [K01116; EC 3.1.4.11]
* PLCG2 (102180337): 1-phosphatidylinositol 4,5-bisphosphate phosphodiesterase gamma-2 [K05859; EC 3.1.4.11]
* ITPR1 (102188092): inositol 1,4,5-trisphosphate receptor type 1 isoform X1 [K04958]
* ITPR2 (102170858): inositol 1,4,5-trisphosphate receptor type 2 [K04959]
* ITPR3 (102184768): inositol 1,4,5-trisphosphate receptor type 3 [K04960]
* CALM1 (102185007): calmodulin [K02183]
* CALM2 (102172164): calmodulin isoform X1 [K02183]
* 102175311: calmodulin [K02183]
* 106502751: calmodulin-like protein 3 [K02183]
* CALML6 (102187248): LOW QUALITY PROTEIN: calmodulin-like protein 6 [K02183]
* CALM3 (102169697): calmodulin [K02183]
* CALML4 (102171428): calmodulin-like protein 4 isoform X1 [K02183]
* PPP3CA (102176770): serine/threonine-protein phosphatase 2B catalytic subunit alpha isoform isoform X1 [K04348; EC 3.1.3.16]
* PPP3CC (102179767): serine/threonine-protein phosphatase 2B catalytic subunit gamma isoform isoform X1 [K04348; EC 3.1.3.16]
* PPP3CB (102184033): serine/threonine-protein phosphatase 2B catalytic subunit beta isoform isoform X1 [K04348; EC 3.1.3.16]
* PPP3R2 (102177339): calcineurin subunit B type 2 [K06268]
* PPP3R1 (102182602): calcineurin subunit B type 1 isoform X1 [K06268]
* NFATC1 (102188180): nuclear factor of activated T-cells, cytoplasmic 1 isoform X1 [K04446]
* NFATC3 (102180958): nuclear factor of activated T-cells, cytoplasmic 3 isoform X1 [K17333]
* NFATC4 (102184725): nuclear factor of activated T-cells, cytoplasmic 4 [K17334]
* PRKCA (102180890): protein kinase C alpha type [K02677; EC 2.7.11.13]
* PRKCB (102172114): protein kinase C beta type isoform X2 [K19662; EC 2.7.11.13]
* PRKCG (102175984): protein kinase C gamma type [K19663; EC 2.7.11.13]
* GNB1 (102187070): guanine nucleotide-binding protein G(I)/G(S)/G(T) subunit beta-1 [K04536]
* GNB3 (102169841): guanine nucleotide-binding protein G(I)/G(S)/G(T) subunit beta-3 [K07825]
* GNB4 (102191178): guanine nucleotide-binding protein subunit beta-4 [K04538]
* GNB5 (102174574): guanine nucleotide-binding protein subunit beta-5 [K04539]
* GNG2 (102189312): guanine nucleotide-binding protein G(I)/G(S)/G(O) subunit gamma-2 isoform X2 [K07826]
* GNG3 (102184123): guanine nucleotide-binding protein G(I)/G(S)/G(O) subunit gamma-3 [K04540]
* GNG4 (102170665): guanine nucleotide-binding protein G(I)/G(S)/G(O) subunit gamma-4 [K04541]
* GNG5 (102190485): guanine nucleotide-binding protein G(I)/G(S)/G(O) subunit gamma-5 [K04542]
* GNG7 (102183232): guanine nucleotide-binding protein G(I)/G(S)/G(O) subunit gamma-7 [K04543]
* 102189040: guanine nucleotide-binding protein G(I)/G(S)/G(O) subunit gamma-10 [K04545]
* GNG10 (106502450): guanine nucleotide-binding protein G(I)/G(S)/G(O) subunit gamma-10 [K04545]
* GNG11 (102186081): guanine nucleotide-binding protein G(I)/G(S)/G(O) subunit gamma-11 [K04546]
* GNG14 (102182581): guanine nucleotide-binding protein G(I)/G(S)/G(O) subunit gamma-12 [K04347]
* GNG12 (102175543): guanine nucleotide-binding protein G(I)/G(S)/G(O) subunit gamma-12 [K04347]
* GNG13 (102190190): guanine nucleotide-binding protein G(I)/G(S)/G(O) subunit gamma-13 isoform X2 [K04547]
* GNGT1 (102185427): guanine nucleotide-binding protein G(T) subunit gamma-T1 [K04548]
* GNGT2 (102190164): guanine nucleotide-binding protein G(I)/G(S)/G(O) subunit gamma-T2 [K04549]
* RAC1 (102173438): ras-related C3 botulinum toxin substrate 1 isoform X1 [K04392]
* RAC2 (102178149): ras-related C3 botulinum toxin substrate 2 [K07860]
* RAC3 (102178569): ras-related C3 botulinum toxin substrate 3 isoform X1 [K07861]
* PAK1 (102180827): serine/threonine-protein kinase PAK 1 [K04409; EC 2.7.11.1]
* PAK2 (102176919): serine/threonine-protein kinase PAK 2 [K04410; EC 2.7.11.1]
* PAK3 (102183402): serine/threonine-protein kinase PAK 3 isoform X1 [K05733; EC 2.7.11.1]
* PAK4 (102182530): LOW QUALITY PROTEIN: serine/threonine-protein kinase PAK 4 [K05734; EC 2.7.11.1]
* PAK5 (102181217): serine/threonine-protein kinase PAK 7 [K05736; EC 2.7.11.1]
* PAK6 (100860973): serine/threonine-protein kinase PAK 6 isoform X1 [K05735; EC 2.7.11.1]
* LIMK1 (102177680): LIM domain kinase 1 [K05743; EC 2.7.11.1]
* LIMK2 (102171364): LIM domain kinase 2 isoform X1 [K05744; EC 2.7.11.1]
* CFL2 (102180632): cofilin-2 [K05765]
* CFL1 (102170587): cofilin-1 [K05765]
* TNF (100861232): tumor necrosis factor [K03156]
* TNFRSF1B (102191447): tumor necrosis factor receptor superfamily member 1B [K05141]
* BCL2L1 (102180684): bcl-2-like protein 1 [K04570]
* 102183607: bcl-2-like protein 1 [K04570]
* TLR2 (100860747): toll-like receptor 2 precursor [K10159]
* TLR4 (100860955): toll-like receptor 4 precursor [K10160]
* MYD88 (102174883): myeloid differentiation primary response protein MyD88 isoform X1 [K04729]
* IRAK4 (102171575): interleukin-1 receptor-associated kinase 4 [K04733; EC 2.7.11.1]
* IRAK1 (102177432): interleukin-1 receptor-associated kinase 1 [K04730; EC 2.7.11.1]
* TRAF6 (102172830): TNF receptor-associated factor 6 isoform X1 [K03175; EC 2.3.2.27]
* TAB1 (102185161): TGF-beta-activated kinase 1 and MAP3K7-binding protein 1 [K04403]
* TAB2 (102187405): TGF-beta-activated kinase 1 and MAP3K7-binding protein 2 [K04404]
* MAP3K7 (102172719): mitogen-activated protein kinase kinase kinase 7 isoform X2 [K04427; EC 2.7.11.25]
* CHUK (102181262): inhibitor of nuclear factor kappa-B kinase subunit alpha isoform X1 [K04467; EC 2.7.11.10]
* IKBKB (102177406): inhibitor of nuclear factor kappa-B kinase subunit beta isoform X1 [K07209; EC 2.7.11.10]
* IKBKG (102171591): NF-kappa-B essential modulator isoform X1 [K07210]
* NFKBIA (102169137): NF-kappa-B inhibitor alpha [K04734]
* 108635529: interferon alpha [K05414]
* 108633160: interferon alpha [K05414]
* IFNA (100860850): interferon-alpha precursor [K05414]
* 102174842: interferon alpha [K05414]
* 102179943: interferon alpha [K05414]
* 102180761: interferon alpha [K05414]
* 102181299: interferon alpha [K05414]
* 108636621: interferon alpha [K05414]
* 108636627: interferon alpha [K05414]
* 102181867: interferon beta [K05415]
* 102189208: interferon beta [K05415]
* 102181595: interferon beta [K05415]
* 108636544: interferon beta [K05415]
* 108636629: interferon beta [K05415]
* 108636632: interferon beta [K05415]
* 108636634: interferon beta [K05415]
* 108633243: interferon beta [K05415]
* MAPK12 (102180926): mitogen-activated protein kinase 12 isoform X1 [K04441; EC 2.7.11.24]
* MAPK13 (100860996): mitogen-activated protein kinase 13 [K04441; EC 2.7.11.24]
* MAPK14 (102189174): mitogen-activated protein kinase 14 isoform X1 [K04441; EC 2.7.11.24]
* MAPK11 (102184510): mitogen-activated protein kinase 11 isoform X1 [K04441; EC 2.7.11.24]
* MAPK10 (102182774): mitogen-activated protein kinase 10 isoform X1 [K04440; EC 2.7.11.24]
* MAPK9 (102170408): mitogen-activated protein kinase 9 isoform X1 [K04440; EC 2.7.11.24]
* MAPK8 (100861087): mitogen-activated protein kinase 8 isoform X1 [K04440; EC 2.7.11.24]
* CGAS (102187049): cyclic GMP-AMP synthase [K17834; EC 2.7.7.86]
* STING1 (102171058): stimulator of interferon genes protein [K12654]
* TBK1 (102181474): serine/threonine-protein kinase TBK1 [K05410; EC 2.7.11.10]
* IRF3 (102171811): interferon regulatory factor 3 isoform X1 [K05411]
* 102184324: DNA dC->dU-editing enzyme APOBEC-3C isoform X1 [K18750; EC 3.5.4.-]
* 106502146: DNA dC->dU-editing enzyme APOBEC-3G isoform X1 [K18750; EC 3.5.4.-]
* SAMHD1 (102178551): deoxynucleoside triphosphate triphosphohydrolase SAMHD1 isoform X1 [K22544; EC 3.1.5.-]
* 102170165: LOW QUALITY PROTEIN: tripartite motif-containing protein 5 [K10648; EC 2.3.2.27]
* 102173185: tripartite motif-containing protein 5 isoform X1 [K10648; EC 2.3.2.27]
* 102169889: tripartite motif-containing protein 5 [K10648; EC 2.3.2.27]
* 108637671: tripartite motif-containing protein 5-like [K10648; EC 2.3.2.27]
* 102179935: tripartite motif-containing protein 5 isoform X1 [K10648; EC 2.3.2.27]
* BST2 (102173377): bone marrow stromal antigen 2 [K06731]
* 108636404: bone marrow stromal antigen 2-like [K06731]
* TNFRSF1A (102190310): tumor necrosis factor receptor superfamily member 1A [K03158]
* RIPK1 (102178407): receptor-interacting serine/threonine-protein kinase 1 isoform X1 [K02861; EC 2.7.11.1]
* TRADD (102180248): tumor necrosis factor receptor type 1-associated DEATH domain protein isoform X1 [K03171]
* TRAF5 (102188243): TNF receptor-associated factor 5 isoform X1 [K09849]
* TRAF2 (102184255): TNF receptor-associated factor 2 isoform X1 [K03173; EC 2.3.2.27]
* MAP2K3 (102173967): dual specificity mitogen-activated protein kinase kinase 3 [K04432; EC 2.7.12.2]
* MAP2K6 (102169516): dual specificity mitogen-activated protein kinase kinase 6 isoform X1 [K04433; EC 2.7.12.2]
* MAP2K7 (102173178): dual specificity mitogen-activated protein kinase kinase 7 isoform X1 [K04431; EC 2.7.12.2]
* FASLG (102178753): tumor necrosis factor ligand superfamily member 6 [K04389]
* FAS (102180451): tumor necrosis factor receptor superfamily member 6 precursor [K04390]
* FADD (102170760): FAS-associated death domain protein [K02373]
* CASP8 (102169919): caspase-8 isoform X1 [K04398; EC 3.4.22.61]
* BID (102176106): BH3-interacting domain death agonist [K04726]
* BAX (100846984): apoptosis regulator BAX isoform X3 [K02159]
* BAK1 (102170562): bcl-2 homologous antagonist/killer [K14021]
* BCL2 (100861254): apoptosis regulator Bcl-2 [K02161]
* 106501717: cytochrome c [K08738]
* 102173997: cytochrome c [K08738]
* CASP9 (102174681): caspase-9 [K04399; EC 3.4.22.62]
* CASP3 (102177031): caspase-3 [K02187; EC 3.4.22.56]
* CD3E (102190711): T-cell surface glycoprotein CD3 epsilon chain [K06451]
* CD3G (102191440): T-cell surface glycoprotein CD3 gamma chain [K06452]
* CD3D (102191154): T-cell surface glycoprotein CD3 delta chain [K06450]
* CD247 (102173900): T-cell surface glycoprotein CD3 zeta chain isoform X1 [K06453]
* TAP1 (102181173): antigen peptide transporter 1 [K05653; EC 7.4.2.14]
* TAP2 (102180638): antigen peptide transporter 2 [K05654; EC 7.4.2.14]
* TAPBP (102191658): tapasin [K08058]
* PDIA3 (100860882): protein disulfide-isomerase A3 precursor [K08056; EC 5.3.4.1]
* CALR (102185733): calreticulin [K08057]
* 102172138: MHC class I antigen [K06751]
* 102180584: MHC class I antigen [K06751]
* 102188814: MHC class I antigen [K06751]
* 102181202: MHC class I antigen [K06751]
* 108633459: MHC class I antigen [K06751]
* 108633460: MHC class I antigen [K06751]
* 102183314: MHC class I antigen [K06751]
* 102176782: MHC class I antigen [K06751]
* 102170045: MHC class I antigen [K06751]
* 102168905: MHC class I antigen [K06751]
* 102169753: MHC class I antigen [K06751]
* 102185917: MHC class I antigen [K06751]
* 102181347: MHC class I antigen [K06751]
* 108633505: MHC class I antigen [K06751]
* 102175817: MHC class I antigen [K06751]
* 102171703: MHC class I antigen [K06751]
* AP1B1 (102185295): AP-1 complex subunit beta-1 isoform X1 [K12392]
* AP1G2 (102170051): AP-1 complex subunit gamma-like 2 isoform X3 [K12391]
* AP1G1 (102179509): AP-1 complex subunit gamma-1 isoform X1 [K12391]
* AP1M1 (102178441): AP-1 complex subunit mu-1 [K12393]
* AP1M2 (102189301): AP-1 complex subunit mu-2 isoform X1 [K12393]
* AP1S2 (102177702): AP-1 complex subunit sigma-2 isoform X1 [K12394]
* AP1S1 (102170040): AP-1 complex subunit sigma-1A [K12394]
* AP1S3 (102184293): AP-1 complex subunit sigma-3 isoform X1 [K12395]
* B2M (102168267): beta-2-microglobulin [K08055]
* 102168547: beta-2-microglobulin [K08055]
* ELOB (102175351): transcription elongation factor B polypeptide 2 [K03873]
* ELOC (102182517): transcription elongation factor B polypeptide 1 [K03872]
* CUL5 (102190245): cullin-5 isoform X2 [K10612]
* RNF7 (102180802): RING-box protein 2 isoform X1 [K10611]
* DCAF1 (102191656): protein VPRBP isoform X1 [K11789; EC 2.7.11.1]
* DDB1 (102173071): DNA damage-binding protein 1 [K10610]
* CUL4B (102190766): cullin-4B isoform X1 [K10609]
* CUL4A (102175217): cullin-4A [K10609]
* ATM (102190803): serine-protein kinase ATM isoform X1 [K04728; EC 2.7.11.1]
* ATR (102178489): serine/threonine-protein kinase ATR [K06640; EC 2.7.11.1]
* CHEK1 (102184881): serine/threonine-protein kinase Chk1 isoform X1 [K02216; EC 2.7.11.1]
* CDC25C (102187214): M-phase inducer phosphatase 3 isoform X1 [K05867; EC 3.1.3.48]
* WEE1 (102179791): wee1-like protein kinase [K06632; EC 2.7.11.1]
* 102176379: LOW QUALITY PROTEIN: wee1-like protein kinase 2 [K06632; EC 2.7.11.1]
* WEE2 (102176664): wee1-like protein kinase 2 [K06632; EC 2.7.11.1]
* 102187875: G2/mitotic-specific cyclin-B1 [K05868]
* CCNB1 (102188170): G2/mitotic-specific cyclin-B1 [K05868]
* CCNB2 (102179856): G2/mitotic-specific cyclin-B2 [K21770]
* CCNB3 (102186469): G2/mitotic-specific cyclin-B3 isoform X1 [K21771]
* CDK1 (100861361): cyclin-dependent kinase 1 [K02087; EC 2.7.11.22, 2.7.11.23]

## Compounds on the reference map, across all species
Calcium cation; Diacylglycerol; D-myo-Inositol 1,4,5-trisphosphate; Phosphatidylinositol-3,4,5-trisphosphate; Cyclic GMP-AMP

## Related pathways
* Proteasome; MAPK signaling pathway; Calcium signaling pathway; NF-kappa B signaling pathway; Cell cycle; Protein processing in endoplasmic reticulum; Lysosome; mTOR signaling pathway; PI3K-Akt signaling pathway; Apoptosis; Antigen processing and presentation; Toll-like receptor signaling pathway; Cytosolic DNA-sensing pathway; TNF signaling pathway; Regulation of actin cytoskeleton

## References
* Evans VA et al. HIV persistence: chemokines and their signalling pathways. Cytokine Growth Factor Rev 23:151-7 (2012) doi:10.1016/j.cytogfr.2012.05.002
* Abbas W and Herbein G. Plasma membrane signaling in HIV-1 infection. Biochim Biophys Acta 1838:1132-42 (2014) doi:10.1016/j.bbamem.2013.06.020
* Wu Y and Yoder A. Chemokine coreceptor signaling in HIV-1 infection and pathogenesis. PLoS Pathog 5:e1000520 (2009) doi:10.1371/journal.ppat.1000520
* Choi WT et al. Drug discovery research targeting the CXC chemokine receptor 4 (CXCR4). J Med Chem 55:977-94 (2012) doi:10.1021/jm200568c
* Vorster PJ et al. LIM kinase 1 modulates cortical actin and CXCR4 cycling and is activated by HIV-1 to initiate viral infection. J Biol Chem 286:12554-64 (2011) doi:10.1074/jbc.M110.182238
* Das SR and Jameel S. Biology of the HIV Nef protein. Indian J Med Res 121:315-32 (2005)
* Roy N et al. Mechanisms underlying HIV-1 Vpu-mediated viral egress. Front Microbiol 5:177 (2014) doi:10.3389/fmicb.2014.00177
* Magadan JG and Bonifacino JS. Transmembrane domain determinants of CD4 Downregulation by HIV-1 Vpu. J Virol 86:757-72 (2012) doi:10.1128/JVI.05933-11
* Kumar A and Herbein G. The macrophage: a therapeutic target in HIV-1 infection. Mol Cell Ther 2:10 (2014) doi:10.1186/2052-8426-2-10
* Yokota S et al. The battle between virus and host: modulation of Toll-like receptor signaling pathways by virus infection. Mediators Inflamm 2010:184328 (2010) doi:10.1155/2010/184328
* Sauter D and Kirchhoff F. HIV replication: a game of hide and sense. Curr Opin HIV AIDS 11:173-81 (2016) doi:10.1097/COH.0000000000000233
* Altfeld M and Gale M Jr. Innate immunity against HIV-1 infection. Nat Immunol 16:554-62 (2015) doi:10.1038/ni.3157
* Pasquereau S et al. Targeting TNF and TNF Receptor Pathway in HIV-1 Infection: from Immune Activation to Viral Reservoirs. Viruses 9:E64 (2017) doi:10.3390/v9040064
* Herbein G and Khan KA. Is HIV infection a TNF receptor signalling-driven disease? Trends Immunol 29:61-7 (2008) doi:10.1016/j.it.2007.10.008
* Kumar A et al. TNF and TNF receptor superfamily members in HIV infection: new cellular targets for therapy? Mediators Inflamm 2013:484378 (2013) doi:10.1155/2013/484378
* Abbas W and Herbein G. T-Cell Signaling in HIV-1 Infection. Open Virol J 7:57-71 (2013) doi:10.2174/1874357920130621001
* Cummins NW and Badley AD. Mechanisms of HIV-associated lymphocyte apoptosis: 2010. Cell Death Dis 1:e99 (2010) doi:10.1038/cddis.2010.77
* Gougeon ML. Apoptosis as an HIV strategy to escape immune attack. Nat Rev Immunol 3:392-404 (2003) doi:10.1038/nri1087
* Fevrier M et al. CD4+ T cell depletion in human immunodeficiency virus (HIV) infection: role of apoptosis. Viruses 3:586-612 (2011) doi:10.3390/v3050586
* Ross TM. Using death to one's advantage: HIV modulation of apoptosis. Leukemia 15:332-41 (2001) doi:10.1038/sj.leu.2402028
* Hurley JH and Bonifacino JS. Nef-arious goings-on at the Golgi. Nat Struct Mol Biol 19:661-2 (2012) doi:10.1038/nsmb.2304
* Wonderlich ER et al. HIV immune evasion disruption of antigen presentation by the HIV Nef protein. Adv Virus Res 80:103-27 (2011) doi:10.1016/B978-0-12-385987-7.00005-1
* Laguette N et al. Human immunodeficiency virus (HIV) type-1, HIV-2 and simian immunodeficiency virus Nef proteins. Mol Aspects Med 31:418-33 (2010) doi:10.1016/j.mam.2010.05.003
* Pereira EA and daSilva LL. HIV-1 Nef: Taking Control of Protein Trafficking. Traffic 17:976-96 (2016) doi:10.1111/tra.12412
* Sugden SM et al. Remodeling of the Host Cell Plasma Membrane by HIV-1 Nef and Vpu: A Strategy to Ensure Viral Fitness and Persistence. Viruses 8:67 (2016) doi:10.3390/v8030067
* Bagga S and Bouchard MJ. Cell cycle regulation during viral infection. Methods Mol Biol 1170:165-227 (2014) doi:10.1007/978-1-4939-0888-2_10
* Andersen JL and Planelles V. The role of Vpr in HIV-1 pathogenesis. Curr HIV Res 3:43-51 (2005) doi:10.2174/1570162052772988
* Andersen JL et al. HIV-1 Vpr-induced apoptosis is cell cycle dependent and requires Bax but not ANT. PLoS Pathog 2:e127 (2006) doi:10.1371/journal.ppat.0020127
* Takaori-Kondo A and Shindo K. HIV-1 Vif: a guardian of the virus that opens up a new era in the research field of restriction factors. Front Microbiol 4:34 (2013) doi:10.3389/fmicb.2013.00034
* Malim MH. APOBEC proteins and intrinsic resistance to HIV-1 infection. Philos Trans R Soc Lond B Biol Sci 364:675-87 (2009) doi:10.1098/rstb.2008.0185
* Hultquist JF et al. Human and rhesus APOBEC3D, APOBEC3F, APOBEC3G, and APOBEC3H demonstrate a conserved capacity to restrict Vif-deficient HIV-1. J Virol 85:11220-34 (2011) doi:10.1128/JVI.05238-11
